Propanoate degradation in Nocardia farcinica IFM 10152

Class: Organic acid metabolism. Proteins placed by automatic annotation (unreviewed entries).

Member: aconitate hydratase (EC 4.2.1.3); 2-methylisocitrate dehydratase (EC 4.2.1.99). Genes: acn (NFA_34830, Q5YU10)
  citrate = D-threo-isocitrate [RHEA:10336]
  (2S,3R)-3-hydroxybutane-1,2,3-tricarboxylate = 2-methyl-cis-aconitate + H2O [RHEA:17941]
